Beta-alanine metabolism in Blautia luti ERR2221098
Subsystem of AGORA2 Blautia luti ERR2221098, a genome-scale metabolic model of Blautia luti ERR2221098, version 2.01. It holds 4 reactions and 3 genes.

- 4-Aminobutanal + Water + Nicotinamide adenine dinucleotide => 4-Aminobutanoate + 2 proton + Nicotinamide adenine dinucleotide - reduced in the cytosol. Aminobutyraldehyde Dehydrogenase (EC 1.2.1.-, 1.2.1.19, 1.2.1.3), encoded by ERR2221098.contigs.RAST.CDS.752 or ERR2221098.contigs.RAST.CDS.3101. Rhea 19108; KEGG R02549; MetaNetX MNXR95191.
- 4-Aminobutanal + Water + Nicotinamide adenine dinucleotide phosphate <=> 4-Aminobutanoate + 2 proton + Nicotinamide adenine dinucleotide phosphate - reduced in the cytosol. 4-Aminobutyraldehyde:nad[c]+ oxidoreductase (EC 1.2.1.3), encoded by ERR2221098.contigs.RAST.CDS.3101 or ERR2221098.contigs.RAST.CDS.752. MetaNetX MNXR14923.
- L-aspartate + proton => beta-alanine + Carbon dioxide in the cytosol. Aspartate 1-Decarboxylase (EC 4.1.1.11, 4.1.1.15), encoded by ERR2221098.contigs.RAST.CDS.3303. Rhea 19500; KEGG R00489; MetaNetX MNXR96077.
- beta-Aminopropion aldehyde + Water + Nicotinamide adenine dinucleotide => beta-alanine + 2 proton + Nicotinamide adenine dinucleotide - reduced in the cytosol. Beta-Aminopropion Aldehyde:NAD+ Oxidoreductase, encoded by ERR2221098.contigs.RAST.CDS.3101 or ERR2221098.contigs.RAST.CDS.752. MetaNetX MNXR95891.